# A6I9D8
Organism: Rattus norvegicus (translated from human by orthology)
Identifier: A6I9D8

Regulation collected from pathway and interaction resources:
- Ppp4r3a activates A6I9D8 [BioGRID, HINT, IntAct, SIGNOR, SPIKE, SignaLink3; PMID 21423269, 16085932, 17353931, 18614045, 18715871, 26496610, 27880917, 33961781, 16530049, 19156129, 20876121, 21071413, 23331499]
- Signalling regulators without a cited paper, each activates A6I9D8: Tnf [Wang]
- Binding partners, no direction known: A6IZ19 [HINT, HPRD; PMID 18715871, 27880917, 33961781]; A6JQA6 [HINT, HPRD, IntAct, SPIKE; PMID 17353931, 18614045, 18715871, 27880917, 33961781, 16085932]; Ccdc6 [HINT, HPRD, IntAct, SPIKE; PMID 17353931, 18715871, 19156129, 27880917, 33961781, 17145710]; Igbp1 [HINT, HPRD, HuRI, InnateDB, IntAct, Lit-BM-17; PMID 16769727, 18614045, 18715871, 19156129, 26496610, 27880917, 33961781, 9647778, 32296183, 16085932]; Ppp2cb [HINT, IntAct, SPIKE; PMID 17353931, 26496610, 27880917, 33961781, 17145710]; Ppp2r1a [HINT, HPRD, IntAct, SPIKE; PMID 17353931, 18715871, 19156129, 27880917, 28330616, 33961781, 17145710]; Ppp2r5d [HINT, HPRD; PMID 18715871, 27880917, 33961781]; Ppp4r1 [HINT, HPRD, IntAct, SPIKE; PMID 17353931, 18614045, 18715871, 26496610, 27880917, 33961781, 10026142, 16085932, 17145710]; Ppp4r2 [HINT, HPRD, IntAct, SPIKE; PMID 10769191, 16085932, 17353931, 18614045, 18715871, 19156129, 26496610, 27880917, 28330616, 33961781, 12668731, 17145710]; Ppp4r4 [HINT, HPRD, IntAct, SPIKE; PMID 18715871, 27880917, 33961781, 28514442, 14681455]; Rel [HPRD, Lit-BM-17; PMID 9837938]; Tiprl [HINT, IntAct, SPIKE; PMID 16085932, 17353931, 17384681, 18614045, 27880917, 17145710]; Traf6 [HPRD, Lit-BM-17; PMID 18634786]